Quorum sensing - Citrobacter youngae
KEGG pathway cyo02024
Organism: Citrobacter youngae (Prokaryotes > Bacteria > Enterobacteria > Citrobacter)
Genes are placed on KEGG's reference pathway by orthology. The organism may not use every step.
Class: Cellular Processes > Cellular community - prokaryotes

[Interactions and regulation (reference wiring, genes placed by orthology)]
- CD187_03725 [qseC] activates CD187_03730 [qseB], CD187_16800 [kdpE] and CD187_06555 [glrR] by phosphorylation.
- CD187_06555 [glrR] indirectly represses expression of CD187_18530 [fusK] and CD187_18525 [fusR].
- CD187_03730 [qseB] induces expression of CD187_09735 [flhD] and CD187_09740 [flhC].
- CD187_03730 [qseB] represses expression of CD187_18530 [fusK] and CD187_18525 [fusR].
- CD187_06545 [glrK] activates CD187_06555 [glrR] by phosphorylation.
- CD187_05530 [luxS] is linked to R-THMF (relation type not given).
- CD187_18530 [fusK] activates CD187_18525 [fusR] by phosphorylation.
- CD187_10990 [gmr] acts indirectly on CD187_06195 [bapA].
- CD187_01785 [crp]/CD187_23860 [crp] induces expression of CD187_22340 [zur].

[Genes]
- CD187_05530: S-ribosylhomocysteine lyase [K07173; EC 4.4.1.21]
- CD187_21640: RNA-binding protein Hfq [K03666]
- CD187_10875: anthranilate synthase component I [K01657; EC 4.1.3.27]
- CD187_06305: 3-deoxy-7-phosphoheptulonate synthase [K01626; EC 2.5.1.54]
- CD187_13395: 3-deoxy-7-phosphoheptulonate synthase [K01626; EC 2.5.1.54]
- CD187_16440: 3-deoxy-7-phosphoheptulonate synthase [K01626; EC 2.5.1.54]
- CD187_03725: two-component sensor histidine kinase [K07645; EC 2.7.13.3]
- CD187_03730: two-component system response regulator QseB [K07666]
- CD187_06545: two-component sensor histidine kinase [K07711; EC 2.7.13.3]
- CD187_06555: two-component system response regulator GlrR [K07715]
- CD187_09735: flagellar transcriptional activator FlhD [K02403]
- CD187_09740: transcriptional activator FlhC [K02402]
- CD187_16800: DNA-binding response regulator [K07667]
- CD187_18530: MASE1 sensor histidine kinase [K20263; EC 2.7.13.3]
- CD187_18525: DNA-binding response regulator [K20264]
- CD187_09570: transcriptional regulator SdiA [K07782]
- CD187_11510: spermidine/putrescine ABC transporter substrate-binding protein [K02055]
- CD187_11525: spermidine/putrescine ABC transporter permease [K02053]
- CD187_11520: spermidine/putrescine ABC transporter permease [K02054]
- CD187_11515: ABC transporter ATP-binding protein [K02052]
- CD187_01280: branched chain amino acid ABC transporter substrate-binding protein [K01999]
- CD187_01290: branched chain amino acid ABC transporter substrate-binding protein [K01999]
- CD187_01295: branched-chain amino acid ABC transporter permease LivH [K01997]
- livM (CD187_01300): branched-chain amino acid ABC transporter permease [K01998]
- livG (CD187_01305): ABC transporter ATP-binding protein [K01995]
- livF (CD187_01310): ABC transporter ATP-binding protein [K01996]
- rcsA (CD187_09420): helix-turn-helix transcriptional regulator [K07781]
- CD187_10990: cyclic di-GMP phosphodiesterase [K14051; EC 3.1.4.52]
- CD187_06195: large repetitive protein [K20276]
- CD187_10190: long-chain-fatty-acid--CoA ligase [K01897; EC 6.2.1.3]
- CD187_01785: cAMP-activated global transcriptional regulator CRP [K10914]
- CD187_23860: Crp/Fnr family transcriptional regulator [K10914]
- CD187_22340: transcriptional regulator Zur [K09823]
- ribA (CD187_10940): GTP cyclohydrolase II [K01497; EC 3.5.4.25]
- ribD (CD187_18245): bifunctional diaminohydroxyphosphoribosylaminopyrimidine deaminase/5-amino-6-(5-phosphoribosylamino)uracil reductase [K11752; EC 3.5.4.26, 1.1.1.193]
- CD187_01360: hypothetical protein [K09936]
- CD187_11580: hypothetical protein [K09936]
- CD187_08445: multidrug transporter permease [K18139]
- CD187_10760: oligopeptide ABC transporter substrate-binding protein OppA [K15580]
- CD187_11115: peptide ABC transporter substrate-binding protein [K15580]
- CD187_14980: oligopeptide ABC transporter substrate-binding protein OppA [K15580]
- oppB (CD187_10770): oligopeptide transporter permease [K15581]
- CD187_10775: peptide ABC transporter permease [K15582]
- oppD (CD187_10780): oligopeptide ABC transporter ATP-binding protein OppD [K15583]
- CD187_10785: oligopeptide ABC transporter ATP-binding protein OppF [K10823]
- CD187_11875: peptide ABC transporter substrate-binding protein [K02035]
- CD187_13975: nickel ABC transporter substrate-binding protein [K02035]
- CD187_11870: peptide ABC transporter permease [K02033]
- CD187_13970: ABC transporter permease [K02033]
- CD187_11865: D-ala-D-ala transporter subunit [K02034]
- CD187_13965: ABC transporter permease [K02034]
- CD187_11860: ABC transporter ATP-binding protein [K02031]
- CD187_13960: peptide ABC transporter ATP-binding protein [K02031]
- CD187_11855: peptide ABC transporter ATP-binding protein [K02032]
- CD187_13955: peptide ABC transporter ATP-binding protein [K02032]
- CD187_24165: membrane protein insertase YidC [K03217]
- CD187_22770: protein translocase subunit SecE [K03073]
- CD187_02695: preprotein translocase subunit SecG [K03075]
- CD187_02040: preprotein translocase subunit SecY [K03076]
- CD187_18285: preprotein translocase subunit YajC [K03210]
- CD187_20035: preprotein translocase subunit SecA [K03070; EC 7.4.2.8]
- CD187_01260: signal recognition particle-docking protein FtsY [K03110]
- CD187_00650: protein-export protein SecB [K03071]
- CD187_06250: signal recognition particle protein [K03106; EC 3.6.5.4]
